Pertussis - Azospira inquinata
KEGG pathway aiq05133
Organism: Azospira inquinata (Prokaryotes > Bacteria > Betaproteobacteria > Azospira)
Genes are placed on KEGG's reference pathway by orthology. The organism may not use every step.
Only part of this genome's gene assignments is listed here.
Class: Human Diseases > Infectious disease: bacterial

Genes:
  Azoinq_08645: TolC family outer membrane protein [K12340]
  pagP (Azoinq_10175): lipid IV(A) palmitoyltransferase PagP [K12973; EC 2.3.1.251]
